Prkar2a
Organism: Mus musculus (translated from human by orthology)
Identifier: Q8K1M3

Regulation collected from pathway and interaction resources:
Prkar2a activates Prkar2a [DIP, HINT, HPRD, HPRD-phos, NetPath, SIGNOR, iPTMnet; PMID 7929081, 11985580, 17081989, 20708017, 27102985, 28572639, 31182485, 18452278, 18669648, 19664995, 20068231, 20166139, 20230923, 6293815, 11823486, 12672969, 14966294]
Prkaca (cAMP-dependent protein kinase catalytic subunit alpha) acts on Prkar2a [BioGRID, HINT, HPRD, PhosphoSite, phosphoELM; PMID 36827795, 24605759, 32707033, 35271311, 36890145]
Prkar2b (cAMP-dependent protein kinase type II-beta regulatory subunit) acts on Prkar2a [Cui2007, HINT, PhosphoSite, Wang; PMID 26496610, 33961781, 11263724, 6293815]
Cdk1 (Cyclin-dependent kinase 1) activates Prkar2a [BioGRID, HINT, Wang; PMID 1918018, 9852131, 32707033]
Pja2 (E3 ubiquitin-protein ligase Praja-2) inhibits Prkar2a [HINT, SIGNOR; PMID 21423175, 24083380]
Gsk3a (Glycogen synthase kinase-3 alpha) acts on Prkar2a [PhosphoPoint, PhosphoSite; PMID 6293815]
Gsk3b (Glycogen synthase kinase-3 beta) acts on Prkar2a [PhosphoPoint, PhosphoSite; PMID 6293815]
Ppp3ca (Protein phosphatase 3 catalytic subunit alpha) acts on Prkar2a [DEPOD; PMID 9660947]
Ppp3cb (Serine/threonine-protein phosphatase 2B catalytic subunit beta isoform) acts on Prkar2a [DEPOD; PMID 9660947]
Ppp3cc acts on Prkar2a [DEPOD; PMID 9660947]
Prkx (cAMP-dependent protein kinase catalytic subunit PRKX) acts on Prkar2a [HPRD, PhosphoPoint, PhosphoSite, phosphoELM; PMID 10026146]
Ret (Proto-oncogene tyrosine-protein kinase receptor Ret) acts on Prkar2a [HPRD, PhosphoPoint; PMID 11886862]
Signalling regulators without a cited paper, each activates Prkar2a: Camp [Cui2007, Wang]; Ccnb1, Cd2, Cd247, Npy4r, Ppp2r5d [Wang]
Binding partners, no direction known: Akap1 [BioGRID, HINT, HPRD, IntAct, Lit-BM-17, SPIKE; PMID 10413680, 10764601, 16642035, 24083380, 26496610, 33961781, 9065479, 12634056]; Akap10 [HPRD, SPIKE; PMID 9326583, 16189514]; Akap11 [BioGRID, HPRD; PMID 8621616, 10209101, 12672969, 9497389]; Akap12 [HINT, HPRD, SPIKE; PMID 16642035, 35271311, 11316952, 12672969, 9497389]; Akap13 [BioGRID, Cui2007, DIP, HINT, HPRD, Wang; PMID 1618839, 7929081, 15383279, 12672969]; Akap3 [BioGRID, HINT, HPRD, Lit-BM-17; PMID 10319321, 11278869, 11696326]; Akap7 [HINT, HPRD, HuRI; PMID 27102985, 33961781, 12672969]; Akap7 [HINT, HPRD, HuRI; PMID 27102985, 33961781, 12672969]; Akap8 [BioGRID, HPRD, Wang; PMID 10601332, 9473338]; Arfgef2 [HPRD, Lit-BM-17; PMID 12571360]; Ezr [HINT, HPRD, SPIKE, Wang; PMID 10799517, 12080047, 16189514]; Mycbpap [HPRD, SPIKE; PMID 12151104, 16189514]; Rab32 [HPRD, Lit-BM-17; PMID 12186851]; Runx1t1 [HINT, HPRD, Lit-BM-17; PMID 11593431, 20708017]; Smad3 [HPRD, NetPath, SPIKE, Wang; PMID 14966294]; Smad4 [CancerCellMap, HPRD, NetPath, SPIKE, Wang; PMID 14966294]; Wasf1 [HPRD, SPIKE; PMID 10970852]